N(7)-methylguanine-tRNA biosynthesis in Lysobacter dokdonensis DS-58

Class: tRNA modification. Proteins placed by automatic annotation (unreviewed entries).

Member: tRNA (guanine(46)-N(7))-methyltransferase (EC 2.1.1.33). Genes: trmB (LF41_445, A0A0A2WET1)
  guanosine(46) in tRNA + S-adenosyl-L-methionine = N(7)-methylguanosine(46) in tRNA + S-adenosyl-L-homocysteine [RHEA:42708]
